A KEGG organism pathway
Organism: Spirosoma taeanense (Prokaryotes > Bacteria > Bacteroidota > Spirosoma)
The steps and any description are KEGG's general ones. This genome's genes are matched to them by orthology.
Only part of this genome's gene assignments is listed here.

Genes:
- HNV11_15825: undecaprenyl/decaprenyl-phosphate alpha-N-acetylglucosaminyl 1-phosphate transferase [K02851; EC 2.7.8.33, 2.7.8.35]

Name of this pathway: O-Antigen repeat unit biosynthesis - Spirosoma taeanense
KEGG pathway stae00542
Class: Metabolism > Glycan biosynthesis and metabolism

O-antigen is a repetitive glycan polymer synthesized as the most variable part in the lipopolysaccharide (LPS) biosynthesis (map00541). Structural diversity of O-antigen repeat units results from genetic diversity as summarized here for completely sequenced Escherichia coli genomes, many of which are for pathogenic strains.
